Organism: Solanum lycopersicum
Source: MapMan bin assignment (PLAZA 5.0)

Genes assigned to this bin (8):
LOC101263262, Solyc02g005340.4, LOC101265663, Solyc09g074960.1, Solyc05g053110.3, Solyc03g082620.4, LOC101259125, LOC101250365

MapMan bin: Solute transport > carrier-mediated transport > OPT family > iron chelator transporter (YSL)
Identifier: 24.2.10.1
Parent bin: Solute transport > carrier-mediated transport > OPT family
